# Srsf9
Organism: Rattus norvegicus (translated from human by orthology)
Identifier: Q5PPI1
Protein name: Serine/arginine-rich splicing factor 9

Regulation collected from pathway and interaction resources:
- Signalling regulators without a cited paper, each acts on Srsf9: Cdk2 [HPRD, PhosphoSite, iPTMnet, phosphoELM]
- A6HC66 regulates transcription of Srsf9 [HTRIdb; PMID 19828020]
- Phosphorylation at Ser216 by Cdk2 [HPRD, PhosphoSite, phosphoELM]
- Binding partners, no direction known: A6IYN0 [HPRD, Lit-BM-17; PMID 10196175]; Habp4 [Lit-BM-17, SPIKE; PMID 19523114]; Rbmx [HINT, HuRI, IntAct; PMID 35271311, 32296183]; Tra2b [BioGRID, HINT, HPRD, HuRI; PMID 11875052, 21399644]; Ybx1 [HPRD, Lit-BM-17; PMID 12604611]; Ybx1l1 [HPRD, Lit-BM-17; PMID 12604611]